# Steroid biosynthesis - Burkholderia glumae BGR1
KEGG pathway bgl00100
Organism: Burkholderia glumae BGR1 (Prokaryotes > Bacteria > Betaproteobacteria > Burkholderia)
Genes are placed on KEGG's reference pathway by orthology. The organism may not use every step.
Class: Metabolism > Lipid metabolism

Reactions:
* trans,trans-Farnesyl diphosphate => Presqualene diphosphate. 2 trans,trans-Farnesyl diphosphate <=> Diphosphate + Presqualene diphosphate (R00702, EC 2.5.1.21). Catalysed by farnesyl-diphosphate farnesyltransferase: bglu_2g21520.
* Presqualene diphosphate => Squalene. Presqualene diphosphate + NADPH + H+ <=> Diphosphate + Squalene + NADP+ (R02872, EC 2.5.1.21). Catalysed by farnesyl-diphosphate farnesyltransferase: bglu_2g21520.
